Pyridoxal 5'-phosphate salvage in Oceanospirillum multiglobuliferum

Class: Cofactor metabolism. Proteins placed by automatic annotation (unreviewed entries).

Sub-pathway: pyridoxal 5'-phosphate from pyridoxine 5'-phosphate
Step 1 of 1: pyridoxal 5'-phosphate synthase (EC 1.4.3.5). Genes: pdxH (BTE48_12150, A0A1T4P824)
  pyridoxine 5'-phosphate + O2 = pyridoxal 5'-phosphate + H2O2 [RHEA:15149]
  pyridoxamine 5'-phosphate + O2 + H2O = pyridoxal 5'-phosphate + H2O2 + NH4(+) [RHEA:15817]
